Coenzyme metabolism > iron-sulfur cluster assembly machinery > plastidial SUF system > transfer phase > redox-dependent regulator (BolA4)
Petunia axillaris, MapMan bin assignment (PLAZA 5.0)

Identifier: 7.11.1.2.5
Parent bin: Coenzyme metabolism > iron-sulfur cluster assembly machinery > plastidial SUF system > transfer phase

Genes assigned to this bin (1):
- Peaxi162Scf00516g00428
